A KEGG organism pathway
Organism: Capnocytophaga canis (Prokaryotes > Bacteria > Bacteroidota > Capnocytophaga)
Projected from a reference pathway through KEGG orthologs, so not all of it need apply to this organism.
Only part of this genome's gene assignments is listed here.

Genes
* rpoN (ACF3OB_07360): RNA polymerase sigma-54 factor [K03092]

The pathway described above: Two-component system - Capnocytophaga canis
KEGG pathway cacs02020
Class: Environmental Information Processing > Signal transduction
